NAD(+) biosynthesis in Companilactobacillus tucceti DSM 20183

Class: Cofactor biosynthesis. Proteins placed by automatic annotation (unreviewed entries).

Sub-pathway: nicotinate D-ribonucleotide from nicotinate
Step 1 of 1: nicotinate phosphoribosyltransferase (EC 6.3.4.21). Genes: FC72_GL001604 (A0A0R1J1W9)
  5-phospho-alpha-D-ribose 1-diphosphate + nicotinate + ATP + H2O = nicotinate beta-D-ribonucleotide + ADP + phosphate + diphosphate [RHEA:36163]

Sub-pathway: deamido-NAD(+) from nicotinate D-ribonucleotide
Step 1 of 1: nicotinate-nucleotide adenylyltransferase (EC 2.7.7.18). Genes: nadD (FC72_GL000036, A0A0R1J3K3)
  nicotinate beta-D-ribonucleotide + ATP + H(+) = deamido-NAD(+) + diphosphate [RHEA:22860]

Sub-pathway: NAD(+) from deamido-NAD(+) (ammonia route)
Step 1 of 1: NAD(+) synthase (EC 6.3.1.5). Genes: nadE (FC72_GL001603, A0A0R1J2E6)
  deamido-NAD(+) + NH4(+) + ATP = AMP + diphosphate + NAD(+) + H(+) [RHEA:21188]
